Pathway: Huntington disease - Odobenus rosmarus divergens (Pacific walrus)
KEGG pathway oro05016
Organism: Odobenus rosmarus divergens (Pacific walrus) (Eukaryotes > Animals > Mammals > Carnivora)
Derived from the reference map by orthology, which does not show that the pathway is active here.
Class: Human Diseases > Neurodegenerative disease

## Interactions and regulation (reference wiring, genes placed by orthology)
- Key: -> activation, -| inhibition, => induced expression, =| repressed expression, --- binding, -+- dissociation, ..> indirect effect, -/- lost interaction, ... state change.
- HTT -/- REST
- the complex of REST + RCOR1 + SIN3A + HDAC2/HDAC1 =| BDNF
- HTT -/- the complex of CLTA group (CLTA, CLTB, CLTC, CLTCL1, 101381905 [CLTA]) + AP2A1 group (AP2A1, AP2A2, AP2B1, AP2M1, AP2S1) + HIP1
- HTT -> MAPK10/MAPK8/MAPK9
- MAPK10/MAPK8/MAPK9 -| KIF5C group (KIF5C, KIF5A, KIF5B, KLC2, KLC1, KLC4, KLC3) (phosphorylation)
- HTT -/- HIP1
- the complex of HIP1 + IFT57 + CASP8 -> CASP3
- the complex of CREB1 group (CREB1, CREB3L3, CREB3L4, CREB3, CREB3L2, CREB3L1, CREB5) + HTT + TAF4B/TAF4 -/- PPARGC1A
- PPARGC1A -/- TFAM; NRF1; SOD1; SOD2/101382057 [SOD2]; GPX7 group (GPX7, GPX5, GPX8, GPX6, GPX3, GPX1, GPX2, 101384879 [gpx])
- HTT -| STX1A
- STX1A -| 105758129 [CACNA1B]
- the complex of HTT + TP53 => BAX; BBC3
- L-Glutamate -> 101372426 [GRM5]; GRIN1/GRIN2B; GRIA1 group (GRIA1, GRIA2, GRIA3, GRIA4)
- 101372426 [GRM5] -> GNAQ
- GNAQ -> PLCB3 group (PLCB3, PLCB2, PLCB4, PLCB1)
- PLCB3 group -> D-myo-Inositol 1,4,5-trisphosphate
- D-myo-Inositol 1,4,5-trisphosphate -> ITPR1
- DLG4 -> GRIN1/GRIN2B
- Calcium cation -> TGM2
- HTT -> ITPR1
- HTT -| SDHA group (SDHA, SDHB, SDHC, SDHD, 101372902 [SDHC]); 101381163 [UQCRFS1] group (101381163 [UQCRFS1], 101364292 [CYC1], 101374005 [QCR1], 101363987 [QCR2], 101372183 [QCR6], 101377835 [QCR7], 101386810 [QCR8], 101377101 [QCR9], 101371164 [QCR10])
- HTT -| KCNJ10 (indirect effect)
- the complex of ERN1 + TRAF2 -> MAP3K5
- MAP3K5 -> MAP2K7
- MAP2K7 -> MAPK10/MAPK8/MAPK9 (phosphorylation)
- HTT -> MAP3K10
- HTT -| the complex of PSMA6 group (PSMA6, PSMA2, PSMA4, PSMA7, PSMA8, PSMA5, PSMA1, PSMA3, PSMB6, PSMB7, PSMB3, PSMB2, PSMB5, PSMB1, PSMB4, 101383782 [PSMA1]) + PSMC2 group (PSMC2, PSMC1, PSMC4, PSMC6, PSMC3, PSMC5, PSMD2, PSMD1, PSMD3, PSMD9, PSMD12, PSMD11, PSMD6, PSMD7, PSMD13, PSMD4, PSMD14, PSMD8, ADRM1, SEM1)
- MAP3K10 -> MAP2K7 (phosphorylation)
- 101386882 [CYC]/101386944 [CYC] -> CASP9
- CASP9 -> CASP3
- APAF1 -> CASP9
- MTOR -| the complex of ULK1/ULK2 + ATG13 + RB1CC1 + ATG101 (phosphorylation)
- AMBRA1 -> BECN2/BECN1 (phosphorylation)
- HTT -| BECN2/BECN1
- ATG2A/ATG2B --- WIPI2/WIPI1
- RB1CC1 -> the complex of BECN2/BECN1 + PIK3R4 + NRBF2 + PIK3C3 + ATG14 (phosphorylation)
- the complex of BECN2/BECN1 + PIK3R4 + NRBF2 + PIK3C3 + ATG14 -> 1-Phosphatidyl-1D-myo-inositol 3-phosphate
- 1-Phosphatidyl-1D-myo-inositol 3-phosphate -> WIPI2/WIPI1

## Genes
- SDHA (101382073): succinate dehydrogenase [ubiquinone] flavoprotein subunit, mitochondrial isoform X3 [K00234; EC 1.3.5.1]
- SDHB (101380075): succinate dehydrogenase [ubiquinone] iron-sulfur subunit, mitochondrial [K00235; EC 1.3.5.1]
- SDHC (101369754): succinate dehydrogenase cytochrome b560 subunit, mitochondrial isoform X1 [K00236]
- 101372902: succinate dehydrogenase (ubiquinone) cytochrome b560 subunit [K00236]
- SDHD (101369783): succinate dehydrogenase [ubiquinone] cytochrome b small subunit, mitochondrial [K00237]
- 101381163: cytochrome b-c1 complex subunit Rieske, mitochondrial [K00411; EC 7.1.1.8]
- 101364292: cytochrome c1, heme protein, mitochondrial [K00413]
- 101374005: cytochrome b-c1 complex subunit 1, mitochondrial isoform X3 [K00414]
- 101363987: cytochrome b-c1 complex subunit 2, mitochondrial [K00415]
- 101372183: cytochrome b-c1 complex subunit 6, mitochondrial isoform X1 [K00416]
- 101377835: cytochrome b-c1 complex subunit 7 [K00417]
- 101386810: cytochrome b-c1 complex subunit 8 isoform X1 [K00418]
- 101377101: cytochrome b-c1 complex subunit 9 isoform X1 [K00419]
- 101371164: cytochrome b-c1 complex subunit 10 [K00420]
- GPX7 (101363994): glutathione peroxidase 7 [K00432; EC 1.11.1.9]
- GPX5 (101372122): epididymal secretory glutathione peroxidase isoform X1 [K00432; EC 1.11.1.9]
- GPX8 (101372556): probable glutathione peroxidase 8 isoform X1 [K00432; EC 1.11.1.9]
- GPX6 (101372614): glutathione peroxidase 6 [K00432; EC 1.11.1.9]
- GPX3 (101381179): glutathione peroxidase 3 [K00432; EC 1.11.1.9]
- GPX1 (101383185): glutathione peroxidase 1 [K00432; EC 1.11.1.9]
- GPX2 (101384545): glutathione peroxidase 2 [K00432; EC 1.11.1.9]
- 101384879: glutathione peroxidase 1-like [K00432; EC 1.11.1.9]
- PIK3C3 (101365381): phosphatidylinositol 3-kinase catalytic subunit type 3 isoform X1 [K00914; EC 2.7.1.137]
- APAF1 (101383104): apoptotic protease-activating factor 1 isoform X1 [K02084]
- ATP5PB (101376811): ATP synthase F(0) complex subunit B1, mitochondrial [K02127]
- ATP5MC2 (101363343): ATP synthase F(0) complex subunit C2, mitochondrial isoform X2 [K02128]
- ATP5MC3 (101374909): ATP synthase F(0) complex subunit C3, mitochondrial [K02128]
- ATP5MC1 (101384384): ATP synthase F(0) complex subunit C1, mitochondrial isoform X1 [K02128]
- 101363511: ATP synthase-coupling factor 6, mitochondrial [K02131]
- 101368325: ATP synthase-coupling factor 6, mitochondrial-like [K02131]
- 101370140: ATP synthase-coupling factor 6, mitochondrial-like [K02131]
- 101370166: ATP synthase-coupling factor 6, mitochondrial-like [K02131]
- ATP5PF (101378690): ATP synthase-coupling factor 6, mitochondrial isoform X1 [K02131]
- 101384422: ATP synthase-coupling factor 6, mitochondrial-like [K02131]
- ATP5F1A (101379937): ATP synthase subunit alpha, mitochondrial isoform X1 [K02132]
- ATP5F1B (101371290): ATP synthase subunit beta, mitochondrial [K02133; EC 7.1.2.2]
- ATP5F1D (101375723): ATP synthase subunit delta, mitochondrial isoform X1 [K02134]
- ATP5F1E (101366548): ATP synthase subunit epsilon, mitochondrial [K02135]
- ATP5F1C (101383079): ATP synthase subunit gamma, mitochondrial isoform X1 [K02136]
- ATP5PO (101383114): ATP synthase subunit O, mitochondrial isoform X1 [K02137]
- ATP5PD (101366435): ATP synthase subunit d, mitochondrial isoform X2 [K02138]
- 101369445: ATP synthase subunit d, mitochondrial-like [K02138]
- 101376724: ATP synthase subunit d, mitochondrial-like isoform X2 [K02138]
- BAX (101371652): apoptosis regulator BAX isoform X1 [K02159]
- CASP3 (101371336): caspase-3 isoform X2 [K02187; EC 3.4.22.56]
- 101380146: cytochrome c oxidase subunit 4 isoform 2, mitochondrial [K02263]
- 101385433: cytochrome c oxidase subunit 4 isoform 1, mitochondrial [K02263]
- 101379645: cytochrome c oxidase subunit 5A, mitochondrial [K02264]
- 101378456: cytochrome c oxidase subunit 5B, mitochondrial [K02265]
- 101368213: cytochrome c oxidase subunit 6A1, mitochondrial [K02266]
- 101370880: cytochrome c oxidase subunit 6A2, mitochondrial [K02266]
- 101380265: cytochrome c oxidase subunit 6A1, mitochondrial [K02266]
- 101367693: cytochrome c oxidase subunit 6B1-like [K02267]
- 101374995: cytochrome c oxidase subunit 6B2 [K02267]
- 101378760: cytochrome c oxidase subunit 6B1-like [K02267]
- 101383067: cytochrome c oxidase subunit 6B1 [K02267]
- 101386797: cytochrome c oxidase subunit 6B1 [K02267]
- 101362231: cytochrome c oxidase subunit 6C [K02268]
- 101363251: cytochrome c oxidase subunit 6C [K02268]
- 101380418: cytochrome c oxidase subunit 6C-like [K02268]
- 101381368: cytochrome c oxidase subunit 6C [K02268]
- COX7A2L (101370311): cytochrome c oxidase subunit 7A-related protein, mitochondrial [K02270]
- 101375046: cytochrome c oxidase subunit 7A1, mitochondrial [K02270]
- 101376242: cytochrome c oxidase subunit 7A2, mitochondrial [K02270]
- 101384189: cytochrome c oxidase subunit 7A1, mitochondrial [K02270]
- 101370574: cytochrome c oxidase subunit 7B, mitochondrial [K02271]
- 101371666: cytochrome c oxidase subunit 7B, mitochondrial-like [K02271]
- 101377905: cytochrome c oxidase subunit 7B, mitochondrial isoform X1 [K02271]
- 101383837: cytochrome c oxidase subunit 7B2, mitochondrial [K02271]
- 101364208: cytochrome c oxidase subunit 7C, mitochondrial [K02272]
- 101365445: cytochrome c oxidase subunit 7C, mitochondrial [K02272]
- 101382755: cytochrome c oxidase subunit 7C, mitochondrial [K02272]
- 101366998: cytochrome c oxidase subunit 8A, mitochondrial-like [K02273]
- 101371104: cytochrome c oxidase subunit 8B, mitochondrial-like [K02273]
- 101380734: cytochrome c oxidase subunit 8A, mitochondrial [K02273]
- 101381439: cytochrome c oxidase subunit 8A, mitochondrial-like [K02273]
- 101384211: cytochrome c oxidase subunit 8A, mitochondrial-like [K02273]
- PSMA1 (101369701): proteasome subunit alpha type-1 [K02725; EC 3.4.25.1]
- 101383782: LOW QUALITY PROTEIN: proteasome subunit alpha type-1-like [K02725; EC 3.4.25.1]
- PSMA2 (101369658): LOW QUALITY PROTEIN: proteasome subunit alpha type-2 [K02726; EC 3.4.25.1]
- PSMA3 (101375150): proteasome subunit alpha type-3 isoform X1 [K02727; EC 3.4.25.1]
- PSMA4 (101366790): proteasome subunit alpha type-4 [K02728; EC 3.4.25.1]
- PSMA5 (101369446): proteasome subunit alpha type-5 [K02729; EC 3.4.25.1]
- PSMA6 (101384419): proteasome subunit alpha type-6 isoform X1 [K02730; EC 3.4.25.1]
- PSMA7 (101365329): proteasome subunit alpha type-7 isoform X1 [K02731; EC 3.4.25.1]
- PSMA8 (101369559): proteasome subunit alpha type-7-like [K02731; EC 3.4.25.1]
- PSMB1 (101382374): proteasome subunit beta type-1 [K02732; EC 3.4.25.1]
- PSMB2 (101384908): proteasome subunit beta type-2 isoform X1 [K02734; EC 3.4.25.1]
- PSMB3 (101372538): proteasome subunit beta type-3 [K02735; EC 3.4.25.1]
- PSMB4 (101382158): proteasome subunit beta type-4 [K02736; EC 3.4.25.1]
- PSMB5 (101366485): proteasome subunit beta type-5 [K02737; EC 3.4.25.1]
- PSMB6 (101383081): proteasome subunit beta type-6 isoform X1 [K02738; EC 3.4.25.1]
- PSMB7 (101384372): proteasome subunit beta type-7 [K02739; EC 3.4.25.1]
- POLR2A (101366669): DNA-directed RNA polymerase II subunit RPB1 [K03006; EC 2.7.7.6]
- POLR2L (101377974): DNA-directed RNA polymerases I, II, and III subunit RPABC5 [K03007]
- POLR2J (101386582): DNA-directed RNA polymerase II subunit RPB11-a isoform X1 [K03008]
- POLR2K (101386875): DNA-directed RNA polymerases I, II, and III subunit RPABC4 [K03009]
- POLR2B (101383255): DNA-directed RNA polymerase II subunit RPB2 isoform X3 [K03010; EC 2.7.7.6]
- POLR2C (101368789): DNA-directed RNA polymerase II subunit RPB3 [K03011]
- POLR2D (101366902): DNA-directed RNA polymerase II subunit RPB4 [K03012]
- POLR2E (101377466): DNA-directed RNA polymerases I, II, and III subunit RPABC1 [K03013]
- POLR2F (101379362): DNA-directed RNA polymerases I, II, and III subunit RPABC2 [K03014]
- POLR2G (101377462): DNA-directed RNA polymerase II subunit RPB7 [K03015]
- POLR2H (101373084): DNA-directed RNA polymerases I, II, and III subunit RPABC3 isoform X1 [K03016]
- POLR2I (101375909): DNA-directed RNA polymerase II subunit RPB9 [K03017]
- PSMD2 (101376165): 26S proteasome non-ATPase regulatory subunit 2 isoform X1 [K03028]
- PSMD4 (101379335): 26S proteasome non-ATPase regulatory subunit 4 [K03029]
- PSMD14 (101379161): 26S proteasome non-ATPase regulatory subunit 14 [K03030]
- PSMD8 (101366941): 26S proteasome non-ATPase regulatory subunit 8 [K03031]
- PSMD1 (101369884): 26S proteasome non-ATPase regulatory subunit 1 isoform X1 [K03032]
- PSMD3 (101386154): 26S proteasome non-ATPase regulatory subunit 3 [K03033]
- PSMD12 (101371659): LOW QUALITY PROTEIN: 26S proteasome non-ATPase regulatory subunit 12 [K03035]
- PSMD11 (101372861): 26S proteasome non-ATPase regulatory subunit 11 [K03036]
- PSMD6 (101377239): 26S proteasome non-ATPase regulatory subunit 6 [K03037]
- PSMD7 (101367701): 26S proteasome non-ATPase regulatory subunit 7 [K03038]
- PSMD13 (101370220): 26S proteasome non-ATPase regulatory subunit 13 [K03039]
- PSMC2 (101383957): 26S protease regulatory subunit 7 [K03061]
- PSMC1 (101378408): 26S protease regulatory subunit 4 isoform X1 [K03062]
- PSMC4 (101376490): 26S protease regulatory subunit 6B isoform X1 [K03063]
- PSMC6 (101381345): 26S protease regulatory subunit 10B isoform X1 [K03064]
- PSMC3 (101374974): 26S protease regulatory subunit 6A isoform X1 [K03065]
- PSMC5 (101372591): 26S protease regulatory subunit 8 isoform X2 [K03066]
- TBPL1 (101377495): TATA box-binding protein-like protein 1 [K03120]
- TBP (101382669): TATA-box-binding protein [K03120]
- TBPL2 (101386002): TATA box-binding protein-like protein 2 [K03120]
- TAF4B (101368859): transcription initiation factor TFIID subunit 4B isoform X2 [K03129]
- TAF4 (101371513): transcription initiation factor TFIID subunit 4 [K03129]
- TRAF2 (101371938): TNF receptor-associated factor 2 [K03173; EC 2.3.2.27]
- NDUFS1 (101369334): NADH-ubiquinone oxidoreductase 75 kDa subunit, mitochondrial isoform X1 [K03934; EC 7.1.1.2]
- NDUFS2 (101367772): NADH dehydrogenase [ubiquinone] iron-sulfur protein 2, mitochondrial isoform X1 [K03935; EC 7.1.1.2]
- NDUFS3 (101372668): NADH dehydrogenase [ubiquinone] iron-sulfur protein 3, mitochondrial [K03936; EC 7.1.1.2]
- NDUFS4 (101378518): NADH dehydrogenase [ubiquinone] iron-sulfur protein 4, mitochondrial [K03937]
- NDUFS5 (101368628): NADH dehydrogenase [ubiquinone] iron-sulfur protein 5 [K03938]
- NDUFS6 (101362780): NADH dehydrogenase [ubiquinone] iron-sulfur protein 6, mitochondrial [K03939]
- NDUFS7 (101373411): NADH dehydrogenase [ubiquinone] iron-sulfur protein 7, mitochondrial isoform X1 [K03940; EC 7.1.1.2]
- NDUFS8 (101376384): NADH dehydrogenase [ubiquinone] iron-sulfur protein 8, mitochondrial [K03941; EC 7.1.1.2]
- NDUFV1 (101378216): NADH dehydrogenase [ubiquinone] flavoprotein 1, mitochondrial isoform X1 [K03942; EC 7.1.1.2]
- 101372239: NADH dehydrogenase [ubiquinone] flavoprotein 2, mitochondrial-like [K03943; EC 7.1.1.2]
- 101376526: NADH dehydrogenase [ubiquinone] flavoprotein 2, mitochondrial-like [K03943; EC 7.1.1.2]
- NDUFV2 (101379479): NADH dehydrogenase [ubiquinone] flavoprotein 2, mitochondrial [K03943; EC 7.1.1.2]
- 101380104: NADH dehydrogenase [ubiquinone] flavoprotein 2, mitochondrial-like [K03943; EC 7.1.1.2]
- NDUFV3 (101363344): NADH dehydrogenase [ubiquinone] flavoprotein 3, mitochondrial isoform X1 [K03944]
- NDUFA1 (101365928): NADH dehydrogenase [ubiquinone] 1 alpha subcomplex subunit 1 [K03945]
- 101369899: NADH dehydrogenase [ubiquinone] 1 alpha subcomplex subunit 1-like [K03945]
- 101385824: NADH dehydrogenase [ubiquinone] 1 alpha subcomplex subunit 1-like [K03945]
- NDUFA2 (101376415): NADH dehydrogenase [ubiquinone] 1 alpha subcomplex subunit 2 [K03946]
- NDUFA3 (101371724): NADH dehydrogenase [ubiquinone] 1 alpha subcomplex subunit 3 [K03947]
- 105758207: LOW QUALITY PROTEIN: NADH dehydrogenase [ubiquinone] 1 alpha subcomplex subunit 3-like [K03947]
- COXFA4L2 (101377310): NADH dehydrogenase [ubiquinone] 1 alpha subcomplex subunit 4-like 2 isoform X2 [K03948]
- COXFA4 (101382387): cytochrome c oxidase subunit NDUFA4 [K03948]
- NDUFA5 (101363335): NADH dehydrogenase [ubiquinone] 1 alpha subcomplex subunit 5 isoform X1 [K03949]
- 101364725: NADH dehydrogenase [ubiquinone] 1 alpha subcomplex subunit 5 isoform X1 [K03949]
- 101364889: NADH dehydrogenase [ubiquinone] 1 alpha subcomplex subunit 5-like isoform X1 [K03949]
- 101377235: NADH dehydrogenase [ubiquinone] 1 alpha subcomplex subunit 5-like isoform X1 [K03949]
- NDUFA6 (101380078): NADH dehydrogenase [ubiquinone] 1 alpha subcomplex subunit 6 isoform X1 [K03950]
- NDUFA7 (101378881): LOW QUALITY PROTEIN: NADH dehydrogenase [ubiquinone] 1 alpha subcomplex subunit 7 [K03951]
- NDUFA8 (101368566): NADH dehydrogenase [ubiquinone] 1 alpha subcomplex subunit 8 [K03952]
- NDUFA9 (101376420): NADH dehydrogenase [ubiquinone] 1 alpha subcomplex subunit 9, mitochondrial [K03953]
- NDUFA10 (101386581): NADH dehydrogenase [ubiquinone] 1 alpha subcomplex subunit 10, mitochondrial [K03954]
- NDUFAB1 (101382523): acyl carrier protein, mitochondrial [K03955]
- NDUFA11 (101365566): NADH dehydrogenase [ubiquinone] 1 alpha subcomplex subunit 11 [K03956]
- NDUFB1 (101371446): LOW QUALITY PROTEIN: NADH dehydrogenase [ubiquinone] 1 beta subcomplex subunit 1 [K03957]
- 105757340: NADH dehydrogenase [ubiquinone] 1 beta subcomplex subunit 1 [K03957]
- NDUFB2 (101376585): NADH dehydrogenase [ubiquinone] 1 beta subcomplex subunit 2, mitochondrial [K03958]
- NDUFB3 (101367307): NADH dehydrogenase [ubiquinone] 1 beta subcomplex subunit 3 [K03959]
- NDUFB4 (101368539): NADH dehydrogenase [ubiquinone] 1 beta subcomplex subunit 4 [K03960]
- NDUFB5 (101367535): NADH dehydrogenase [ubiquinone] 1 beta subcomplex subunit 5, mitochondrial isoform X3 [K03961]
- NDUFB6 (101384656): NADH dehydrogenase [ubiquinone] 1 beta subcomplex subunit 6 isoform X1 [K03962]
- NDUFB7 (101386359): NADH dehydrogenase [ubiquinone] 1 beta subcomplex subunit 7 [K03963]
- NDUFB8 (101366380): NADH dehydrogenase [ubiquinone] 1 beta subcomplex subunit 8, mitochondrial isoform X1 [K03964]
- NDUFB9 (101385827): NADH dehydrogenase [ubiquinone] 1 beta subcomplex subunit 9 [K03965]
- NDUFB10 (101369135): NADH dehydrogenase [ubiquinone] 1 beta subcomplex subunit 10 [K03966]
- NDUFC1 (101367374): NADH dehydrogenase [ubiquinone] 1 subunit C1, mitochondrial [K03967]
- 101378304: NADH dehydrogenase [ubiquinone] 1 subunit C2 [K03968]
- BDNF (101372507): brain-derived neurotrophic factor isoform X1 [K04355]
- CASP8 (101365855): caspase-8 isoform X1 [K04398; EC 3.4.22.61]
- CASP9 (101362812): caspase-9 isoform X1 [K04399; EC 3.4.22.62]
- MAP3K10 (101375908): mitogen-activated protein kinase kinase kinase 10 [K04418; EC 2.7.11.25]
- MAP3K5 (101374728): mitogen-activated protein kinase kinase kinase 5 [K04426; EC 2.7.11.25]
- MAP2K7 (101382078): dual specificity mitogen-activated protein kinase kinase 7 isoform X1 [K04431; EC 2.7.12.2]
- MAPK10 (101367488): mitogen-activated protein kinase 10 isoform X1 [K04440; EC 2.7.11.24]
- MAPK8 (101374143): mitogen-activated protein kinase 8 isoform X3 [K04440; EC 2.7.11.24]
- MAPK9 (101376185): mitogen-activated protein kinase 9 isoform X2 [K04440; EC 2.7.11.24]
- TP53 (101362427): cellular tumor antigen p53 [K04451]
- EP300 (101362815): histone acetyltransferase p300 [K04498; EC 2.3.1.48]
- CREBBP (101386879): CREB-binding protein isoform X1 [K04498; EC 2.3.1.48]
- HTT (101375437): huntingtin [K04533]
- HIP1 (101367248): huntingtin interacting protein 1 [K04559]
- STX1A (101371675): syntaxin-1A [K04560]
- 101382057: superoxide dismutase [Mn], mitochondrial-like [K04564; EC 1.15.1.1]
- SOD2 (101384620): superoxide dismutase [Mn], mitochondrial [K04564; EC 1.15.1.1]
- SOD1 (101365116): superoxide dismutase [Cu-Zn] isoform X1 [K04565; EC 1.15.1.1]
- 101372426: metabotropic glutamate receptor 5 [K04604]
- GNAQ (101384596): guanine nucleotide-binding protein G(q) subunit alpha [K04634]
- IFT57 (101371618): intraflagellar transport protein 57 homolog [K04638]
- CLTA (101364436): clathrin light chain A isoform X1 [K04644]
- 101381905: clathrin light chain A-like isoform X1 [K04644]
- CLTB (101385198): clathrin light chain B isoform X1 [K04645]
- CLTC (101362520): clathrin heavy chain 1 isoform X3 [K04646]
- CLTCL1 (101383357): clathrin heavy chain 2 [K04646]
- HAP1 (101366522): huntingtin-associated protein 1 [K04647]
- DCTN1 (101376131): dynactin subunit 1 isoform X1 [K04648]
- SP1 (101367562): transcription factor Sp1 isoform X1 [K04684]
- 105758129: voltage-dependent N-type calcium channel subunit alpha-1B-like [K04849]
- ITPR1 (101367743): inositol 1,4,5-trisphosphate receptor type 1 isoform X1 [K04958]
- KCNJ10 (101378488): ATP-sensitive inward rectifier potassium channel 10 [K05003]
- GRIA1 (101371613): LOW QUALITY PROTEIN: glutamate receptor 1 [K05197]
- GRIA2 (101377360): glutamate receptor 2 isoform X1 [K05198]
- GRIA3 (101365795): glutamate receptor 3 isoform X1 [K05199]
- GRIA4 (101381613): glutamate receptor 4 isoform X1 [K05200]
- GRIN1 (101368224): glutamate receptor ionotropic, NMDA 1 isoform X1 [K05208]
- GRIN2B (101365544): glutamate receptor ionotropic, NMDA 2B [K05210]
- SLC1A2 (101370525): excitatory amino acid transporter 2 isoform X1 [K05613]
- SLC1A3 (101381668): excitatory amino acid transporter 1 isoform X1 [K05614]
- TGM2 (101371443): protein-glutamine gamma-glutamyltransferase 2 isoform X1 [K05625; EC 2.3.2.13]
- PLCB3 (101375710): 1-phosphatidylinositol 4,5-bisphosphate phosphodiesterase beta-3 isoform X1 [K05858; EC 3.1.4.11]
- PLCB2 (101379806): 1-phosphatidylinositol 4,5-bisphosphate phosphodiesterase beta-2 [K05858; EC 3.1.4.11]
- PLCB4 (101386162): 1-phosphatidylinositol 4,5-bisphosphate phosphodiesterase beta-4 isoform X2 [K05858; EC 3.1.4.11]
- PLCB1 (101386750): 1-phosphatidylinositol 4,5-bisphosphate phosphodiesterase beta-1 isoform X1 [K05858; EC 3.1.4.11]
- VDAC1 (101375766): voltage-dependent anion-selective channel protein 1 isoform X2 [K05862]
- SLC25A31 (101366629): ADP/ATP translocase 4 [K05863]
- 101367537: solute carrier family 25 (mitochondrial adenine nucleotide translocator), member 4/5/6/31 [K05863]
- 101371414: solute carrier family 25 (mitochondrial adenine nucleotide translocator), member 4/5/6/31 [K05863]
- SLC25A4 (101372733): ADP/ATP translocase 1 [K05863]
- 101374224: solute carrier family 25 (mitochondrial adenine nucleotide translocator), member 4/5/6/31 [K05863]
- SLC25A6 (101384049): ADP/ATP translocase 3 [K05863]
- CREB1 (101383024): cyclic AMP-responsive element-binding protein 1 isoform X1 [K05870]
- HDAC2 (101365273): histone deacetylase 2 isoform X1 [K06067; EC 3.5.1.98]
- HDAC1 (101384069): histone deacetylase 1 isoform X1 [K06067; EC 3.5.1.98]
- ADRM1 (101364231): proteasomal ubiquitin receptor ADRM1 [K06691]
- PSMD9 (101370479): 26S proteasome non-ATPase regulatory subunit 9 isoform X1 [K06693]
- PPARGC1A (101364106): peroxisome proliferator-activated receptor gamma coactivator 1-alpha isoform X1 [K07202]
- MTOR (101363844): LOW QUALITY PROTEIN: serine/threonine-protein kinase mTOR [K07203; EC 2.7.11.1]
- 101366680: tubulin alpha-3 chain [K07374]
- 101367064: tubulin alpha-1A chain isoform X3 [K07374]
- 101367253: tubulin alpha-3 chain-like [K07374]
- 101367544: tubulin alpha-1B chain-like isoform X2 [K07374]
- 101367842: tubulin alpha-1B chain [K07374]
- 101371240: tubulin alpha-8 chain [K07374]
- TUBA8 (101372594): tubulin alpha-8 chain isoform X1 [K07374]
- TUBAL3 (101379370): LOW QUALITY PROTEIN: tubulin alpha chain-like 3 [K07374]
- TUBA4A (101379814): tubulin alpha-4A chain [K07374]
- 101380811: LOW QUALITY PROTEIN: tubulin alpha chain-like [K07374]
- 101362359: tubulin beta-2B chain-like isoform X1 [K07375]
- TUBB (101365832): tubulin beta chain isoform X1 [K07375]
- TUBB1 (101368983): tubulin beta-1 chain [K07375]
- TUBB4B (101372661): tubulin beta-4B chain isoform X2 [K07375]
- 101378226: tubulin beta-7 chain-like isoform X1 [K07375]
- 101380807: tubulin beta-7 chain-like isoform X1 [K07375]
- 101381892: tubulin beta-3 chain [K07375]
- TUBB6 (101385622): tubulin beta-6 chain isoform X1 [K07375]
- TUBB4A (101385861): tubulin beta-4A chain isoform X2 [K07375]
- TUBB2B (101386812): tubulin beta-2B chain isoform X1 [K07375]
- ULK2 (101364115): serine/threonine-protein kinase ULK2 [K08269; EC 2.7.11.1]
- ATG13 (101382315): autophagy-related protein 13 [K08331]
- PIK3R4 (101386847): phosphoinositide 3-kinase regulatory subunit 4 [K08333; EC 2.7.11.1]
- BECN2 (101368892): beclin [K08334]
- BECN1 (101382843): beclin [K08334]
- PPARG (101370284): peroxisome proliferator-activated receptor gamma isoform X1 [K08530]
- 101386882: cytochrome c [K08738]
- 101386944: cytochrome c [K08738]
- UCP1 (101370226): mitochondrial brown fat uncoupling protein 1 isoform X1 [K08769]
- ERN1 (101371113): serine/threonine-protein kinase/endoribonuclease IRE1 [K08852; EC 2.7.11.1, 3.1.26.-]
- CREB5 (101384862): cyclic AMP-responsive element-binding protein 5 [K09047]
- CREB3L3 (101376293): cyclic AMP-responsive element-binding protein 3-like protein 3 isoform X2 [K09048]
- CREB3L4 (101381943): cyclic AMP-responsive element-binding protein 3-like protein 4 isoform X1 [K09048]
- CREB3 (101383806): cyclic AMP-responsive element-binding protein 3 [K09048]
- CREB3L2 (101385675): cyclic AMP-responsive element-binding protein 3-like protein 2 [K09048]
- CREB3L1 (101385783): cyclic AMP-responsive element-binding protein 3-like protein 1 [K09048]
- REST (101384761): RE1-silencing transcription factor [K09222]
- PPIF (101380401): peptidyl-prolyl cis-trans isomerase F, mitochondrial [K09565; EC 5.2.1.8]
- BBC3 (101366869): bcl-2-binding component 3 [K10132]
- KIF5C (101371486): kinesin heavy chain isoform 5C [K10396; EC 5.6.1.3]
- KIF5A (101382435): kinesin heavy chain isoform 5A isoform X2 [K10396; EC 5.6.1.3]
- KIF5B (101383871): kinesin-1 heavy chain [K10396; EC 5.6.1.3]
- KLC2 (101371839): kinesin light chain 2 isoform X2 [K10407]
- KLC1 (101379285): kinesin light chain 1 isoform X1 [K10407]
- KLC4 (101380615): kinesin light chain 4 isoform X2 [K10407]
- KLC3 (101380784): kinesin light chain 3 [K10407]
- 101362274: dynein heavy chain 12, axonemal-like [K10408]
- 101362810: dynein heavy chain 6, axonemal [K10408]
- DNAH17 (101364781): dynein heavy chain 17, axonemal [K10408]
- DNAH10 (101365070): dynein heavy chain 10, axonemal [K10408]
- DNAH8 (101367696): dynein heavy chain 8, axonemal [K10408]
- 101369415: dynein heavy chain 9, axonemal-like [K10408]
- DNAH11 (101371365): LOW QUALITY PROTEIN: dynein heavy chain 11, axonemal [K10408]
- DNAH14 (101374357): LOW QUALITY PROTEIN: dynein heavy chain 14, axonemal [K10408]
- DNAH1 (101378876): dynein heavy chain 1, axonemal [K10408]
- DNAH12 (101379242): LOW QUALITY PROTEIN: dynein heavy chain 12, axonemal [K10408]
- DNAH5 (101381266): dynein heavy chain 5, axonemal isoform X1 [K10408]
- DNAH3 (101382117): LOW QUALITY PROTEIN: dynein heavy chain 3, axonemal [K10408]
- DNAH7 (101385445): dynein heavy chain 7, axonemal [K10408]
- DNAH9 (101385885): dynein heavy chain 9, axonemal [K10408]
- DNAH2 (101386478): dynein heavy chain 2, axonemal isoform X2 [K10408]
- DNAI1 (101369360): dynein intermediate chain 1, axonemal [K10409]
- DNALI1 (101375377): axonemal dynein light intermediate polypeptide 1 [K10410]
- DNAL1 (101377869): dynein light chain 1, axonemal [K10411]
- DNAL4 (101374043): dynein light chain 4, axonemal [K10412]
- DCTN2 (101381664): dynactin subunit 2 isoform X1 [K10424]
- DCTN3 (101370938): dynactin subunit 3 isoform X1 [K10425]
- DCTN4 (101379815): dynactin subunit 4 isoform X1 [K10426]
- DCTN5 (101381930): dynactin subunit 5 isoform X1 [K10427]
- DCTN6 (101369755): dynactin subunit 6 [K10428]
- SEM1 (101375306): 26S proteasome complex subunit DSS1 [K10881]
- DNAI2 (101366297): dynein intermediate chain 2, axonemal [K11143]
- NDUFB11 (101368895): NADH dehydrogenase [ubiquinone] 1 beta subcomplex subunit 11, mitochondrial [K11351]
- NDUFA12 (101370700): NADH dehydrogenase [ubiquinone] 1 alpha subcomplex subunit 12 isoform X1 [K11352]
- NDUFA13 (101362452): NADH dehydrogenase [ubiquinone] 1 alpha subcomplex subunit 13 [K11353]
- SIN3A (101376835): paired amphipathic helix protein Sin3a [K11644]
- AP2A1 (101364035): AP-2 complex subunit alpha-1 isoform X1 [K11824]
- AP2A2 (101378752): AP-2 complex subunit alpha-2 isoform X1 [K11824]
- AP2B1 (101378810): AP-2 complex subunit beta-1 [K11825]
- AP2M1 (101379444): AP-2 complex subunit mu-1 [K11826]
- AP2S1 (101369311): AP-2 complex subunit sigma-1 [K11827]
- DLG4 (101375926): disks large homolog 4 isoform X2 [K11828]
- RCOR1 (101374563): REST corepressor 1 [K11829]
- TFAM (101367814): transcription factor A, mitochondrial [K11830]
- NRF1 (101379499): nuclear respiratory factor 1 [K11831]
- VDAC2 (101374903): voltage-dependent anion-selective channel protein 2 isoform X1 [K15040]
- VDAC3 (101374285): voltage-dependent anion-selective channel protein 3 isoform X2 [K15041]
- 101374369: voltage-dependent anion-selective channel protein 3-like [K15041]
- ACTR1B (101377957): beta-centractin [K16575]
- ACTR1A (101382724): alpha-centractin isoform X2 [K16575]
- ACTR10 (101375628): actin-related protein 10 [K16576]
- RB1CC1 (101363425): RB1-inducible coiled-coil protein 1 [K17589]
- ATG14 (101385395): beclin 1-associated autophagy-related key regulator [K17889]
- ATG2A (101367114): autophagy-related protein 2 [K17906]
- ATG2B (101384216): autophagy-related protein 2 [K17906]
- WIPI2 (101373875): autophagy-related protein 18 [K17908]
- WIPI1 (101384528): autophagy-related protein 18 [K17908]
- AMBRA1 (101383471): activating molecule in BECN1-regulated autophagy protein 1 [K17985]
- ATG101 (101375169): autophagy-related protein 101 [K19730]
- NRBF2 (101382885): nuclear receptor-binding factor 2 [K21246]
- ULK1 (101366573): serine/threonine-protein kinase ULK1 [K21357; EC 2.7.11.1]
